One subsystem of AGORA2 Arcobacter butzleri ED 1, a genome-scale metabolic model of Arcobacter butzleri ED 1, version 2.01: 3 reactions and 9 genes.

1. 2-dehydro-3-deoxy-6-phosphogalactonate aldolase, EC 4.1.2.21
   2-Dehydro-3-deoxy-D-galactonate 6-phosphate ⇌ Glyceraldehyde 3-phosphate + Pyruvate  (cytosol)
   Genes: WP_014469336.1 or ABED_RS09470

2. UTP-Glucose-1-Phosphate Uridylyltransferase, EC 2.7.7.9
   D-Glucose 1-phosphate + H+ + UTP ⇌ Diphosphate + UDPglucose  (cytosol)
   Genes: WP_004510886.1 or ABED_RS03915

3. UDPglucose 4-Epimerase, EC 5.1.3.2
   UDPglucose ⇌ UDP-D-galactose(2-)  (cytosol)
   Genes: WP_014468389.1 or ABED_RS03290 or WP_004510437.1 or ABED_RS03260 or ABED_RS03245

Genes: WP_014469336.1, ABED_RS09470, WP_004510886.1, ABED_RS03915, WP_014468389.1, ABED_RS03290, WP_004510437.1, ABED_RS03260, ABED_RS03245

Subsystem: Galactose metabolism